# FUCA2
Organism: Homo sapiens
Evidence: text mining, prediction, high-throughput screens or automatic expansion of pathway diagrams; not curated as such by hand
Identifier: Q9BTY2
Protein name: Plasma alpha-L-fucosidase

Text-mined or predicted regulation:
1. Transcription factors without a cited paper, each regulates transcription of FUCA2: CEBPA, CTCF, ETS1, GATA2, HNF4A, TFAP2C [PAZAR, DoRothEA confidence D]; ZNF165, ZNF24 [ReMap, DoRothEA confidence D]

Intercellular roles and location: ecm, extracellular, intracellular, secreted